Arginine biosynthesis in Hyperthermus butylicus DSM 5456

Genome GCF_000015145.1 (Crenarchaeota); 7 of 12 orthologous groups present.

- ArgD, Acetylornithine aminotransferase (COG0160; EC 2.6.1.11): HBUT_RS04595 (WP_011822042.1, 454 aa)
- ArgE, Acetylornithine deacetylase (COG0624; EC 3.5.1.16): HBUT_RS00645 (WP_011821318.1, 409 aa), HBUT_RS07685 (WP_011822611.1, 415 aa)
- CarA, Carbamoylphosphate synthase small subunit (COG0505; EC 6.3.5.5): HBUT_RS01600 (WP_011821493.1, 398 aa)
- CarB, Carbamoylphosphate synthase large subunit (COG0458; EC 6.3.5.5): HBUT_RS01595 (WP_011821492.1, 1073 aa)
- ArgF, Ornithine carbamoyltransferase (COG0078; EC 2.1.3.3): HBUT_RS06275 (WP_011822355.1, 314 aa)
- ArgG, Argininosuccinate synthase (COG0137; EC 6.3.4.5): HBUT_RS01610 (WP_228546774.1, 393 aa)
- ArgH, Argininosuccinate lyase (COG0165; EC 4.3.2.1): HBUT_RS01605 (WP_011821494.1, 465 aa)
Not found in this genome: ArgA (COG1246), ArgJ (COG1364), ArgB (COG0548), ArgC (COG0002), ArgD (COG4992)
